# Solute transport > primary active transport > V-type ATPase complex

Organism: Triticum dicoccoides
Source: MapMan bin assignment (PLAZA 5.0)

Solute transport > primary active transport > V-type ATPase complex > membrane V0 subcomplex (15):
TRIDC4BG039400, LOC119277496, LOC119295392, LOC119268269, LOC119276174, LOC119286394, TRIDC4AG011130, TRIDC6BG055320, TRIDC2AG069610, TRIDC3AG032570, LOC119308114, TRIDC5AG020060, LOC119269492, TRIDC3BG037210, TRIDC2BG075170

Solute transport > primary active transport > V-type ATPase complex > peripheral V1 subcomplex (38):
- LOC119311700 (V-type proton ATPase subunit E-like)
- TRIDC6BG033370
- TRIDC4AG024500
- TRIDC1AG064500
- TRIDC7AG068270
- TRIDC3AG037510
- TRIDC3BG025630
- TRIDC7BG066480
- TRIDC6BG026090
- LOC119276445 (V-type proton ATPase subunit E-like)
- TRIDC2AG079020
- LOC119267600 (V-type proton ATPase subunit E-like)
- TRIDC6AG027190
- LOC119329397 (V-type proton ATPase subunit B 1)
- TRIDC2AG062910
- LOC119356879 (V-type proton ATPase subunit D-like)
- LOC119337942 (V-type proton ATPase subunit C-like)
- TRIDC1BG073980
- LOC119275476 (V-type proton ATPase subunit E-like)
- TRIDC5BG071960
- TRIDC1AG052100
- TRIDC3AG035650
- TRIDC7BG062080
- LOC119276562 (V-type proton ATPase subunit B 2-like)
- LOC119330827 (V-type proton ATPase subunit E-like)
- TRIDC2BG066810
- TRIDC3AG029440
- TRIDC7BG006370
- TRIDC3AG018390
- LOC119308327 (V-type proton ATPase subunit E-like)
- TRIDC1BG047920
- LOC119318990 (V-type proton ATPase subunit D-like)
- LOC119337753 (V-type proton ATPase subunit B 1)
- TRIDC2BG031750
- LOC119366126 (V-type proton ATPase subunit D-like)
- TRIDC3BG032690
- LOC119354216 (probable V-type proton ATPase subunit H)
- TRIDC5AG009890

Solute transport > primary active transport > V-type ATPase complex > assembly factor (VMA21) (4):
LOC119365382 LOC119356218 LOC119291200 TRIDC4AG008230

Identifier: 24.1.1
Parent bin: Solute transport > primary active transport
Child terms with annotated genes: Solute transport > primary active transport > V-type ATPase complex > membrane V0 subcomplex (15); Solute transport > primary active transport > V-type ATPase complex > peripheral V1 subcomplex (38); Solute transport > primary active transport > V-type ATPase complex > assembly factor (VMA21) (4)
